Pathway: Peroxisome - Methyloraptor flagellatus
KEGG pathway mflg04146
Organism: Methyloraptor flagellatus (Prokaryotes > Bacteria > Alphaproteobacteria > Methyloraptor)
The steps and any description are KEGG's general ones. This genome's genes are matched to them by orthology.
Only part of this genome's gene assignments is listed here.
Class: Cellular Processes > Transport and catabolism

Genes
  ABS361_03760: NADP-dependent isocitrate dehydrogenase [K00031; EC 1.1.1.42]
  ABS361_01195: malonyl-CoA decarboxylase [K01578; EC 4.1.1.9]
  ABS361_15790: class I adenylate-forming enzyme family protein [K01897; EC 6.2.1.3]
  nudC (ABS361_15780): NAD+ diphosphatase [K03426; EC 3.6.1.22]
  ABS361_13160: superoxide dismutase family protein [K04565; EC 1.15.1.1]
